Organism: Zea mays CML69
Source: MaizeGDB_E2P2_CML69 E2P2 pathway table (computationally predicted pathway/genome database)

Steps:
1. a (2R,3S,4S)-leucoanthocyanidin + 2-oxoglutarate + dioxygen + H+ => an anthocyanidin with a 3-hydroxy group + succinate + CO2 + 2 H2O (EC 1.14.11.19)
   no enzyme is linked to this step in the database
2. an anthocyanidin with a 3-hydroxy group + 2 NAD(P)H + H+ => a (2R,3R)-flavan-3-ol + 2 NAD(P)+ (EC 1.3.1.77)
   enzyme: anthocyanidin reductase [(2R,3R)-flavan-3-ol-forming], encoded by Zm00020ab331170
3. a (2R,3R)-flavan-3-ol + UDP-α-D-glucose => a (2R,3R)-flavan-3-ol-3'-O-glucoside + UDP + H+ (EC 2.4.1)
   no enzyme is linked to this step in the database
4. a (2R,3S,4S)-leucoanthocyanidin + NADPH + H+ => a (2R,3S)-flavan-3-ol + NADP+ + H2O (EC 1.17.1.3)
   no enzyme is linked to this step in the database
5. a (2R,3S)-flavan-3-ol + UDP-α-D-glucose => a (2R,3S)-flavan-3-ol-3'-O-glucoside + UDP + H+ (EC 2.4.1)
   no enzyme is linked to this step in the database
6. a (2R,3R)-flavan-3-ol-3'-O-glucoside + a (2R,3S)-flavan-3-ol-3'-O-glucoside + dioxygen => a proanthocyanidin + 2 H2O + 2 β-D-glucopyranose
   no enzyme is linked to this step in the database
   follows step 3

Genes (1): Zm00020ab331170

Pathway name: proanthocyanidins biosynthesis from flavanols

Identifier: PWY-641
Pathway class: Proanthocyanidin Biosynthesis
Linked pathways: an anthocyanidin -> anthocyanin biosynthesis; (2R,3S,4S)-leucocyanidin -> leucopelargonidin and leucocyanidin biosynthesis; (2R,3S,4S)-leucopelargonidin -> leucopelargonidin and leucocyanidin biosynthesis
Evidence in the reference record: experimental
References: PMID 12376625, 12368498, 11549766, 11283341

Summary (from the reference record of this pathway):
Proanthocyanin biosynthesis occurs in Arabidopsis mainly in the seed coat. Proanthocyanidin is a condensed tannin, or polymeric flavonol.
